Pyridoxine 5'-phosphate biosynthesis in Corynebacterium falsenii

Class: Cofactor biosynthesis. Proteins placed by automatic annotation (unreviewed entries).

Sub-pathway: pyridoxine 5'-phosphate from D-erythrose 4-phosphate
Step 3 of 5: phosphoserine transaminase (EC 2.6.1.52). Genes: serC (D3M95_08885, A0A418Q5M5)
  O-phospho-L-serine + 2-oxoglutarate = 3-phosphooxypyruvate + L-glutamate [RHEA:14329]
  4-(phosphooxy)-L-threonine + 2-oxoglutarate = (R)-3-hydroxy-2-oxo-4-phosphooxybutanoate + L-glutamate [RHEA:16573]
